KDO(2)-lipid A biosynthesis in Affinibrenneria salicis

Class: Glycolipid biosynthesis. Proteins placed by automatic annotation (unreviewed entries).

Sub-pathway: KDO(2)-lipid A from CMP-3-deoxy-D-manno-octulosonate and lipid IV(A)
Step 3 of 4: Kdo2-lipid IVA acyltransferase (EC 2.3.1.241). Genes: lpxL (FJU30_15160, A0A5J5FZ14), lpxL (FJU30_08040, A0A5J5G2Q6)
  an alpha-Kdo-(2->4)-alpha-Kdo-(2->6)-lipid IVA + a fatty acyl-[ACP] = an alpha-Kdo-(2->4)-alpha-Kdo-(2->6)-(acyl)-lipid IVA + holo-[ACP] [RHEA:69396]
Step 4 of 4: acyl-Kdo2-lipid IVA acyltransferase (EC 2.3.1.243). Genes: lpxM (FJU30_05165, A0A5J5G4A5)
  an alpha-Kdo-(2->4)-alpha-Kdo-(2->6)-(acyl)-lipid IVA + a fatty acyl-[ACP] = an alpha-Kdo-(2->4)-alpha-Kdo-(2->6)-lipid A + holo-[ACP] [RHEA:69400]

Not placed at a step:
Other members. Genes: acpP (FJU30_08130, A0A5J5G367)
